Myo-inositol degradation into acetyl-CoA in Falsibacillus albus

Class: Polyol metabolism. Proteins placed by automatic annotation (unreviewed entries).

Sub-pathway: acetyl-CoA from myo-inositol
Step 7 of 7: methylmalonate-semialdehyde dehydrogenase (CoA acylating) (EC 1.2.1.27). Genes: iolA (D9X91_10815, A0A3L7JXP1)
  3-oxopropanoate + NAD(+) + CoA + H2O = hydrogencarbonate + acetyl-CoA + NADH + H(+) [RHEA:76615]
  2-methyl-3-oxopropanoate + NAD(+) + CoA + H2O = propanoyl-CoA + hydrogencarbonate + NADH + H(+) [RHEA:20804]
